A KEGG organism pathway
Organism: Vibrio tapetis subsp. tapetis (Prokaryotes > Bacteria > other Gammaproteobacteria > Vibrio)
Genes are placed on KEGG's reference pathway by orthology. The organism may not use every step.

Reaction sequence 1:
1) Acetyl-CoA <=> Acetyl phosphate. Acetyl-CoA + Orthophosphate <=> CoA + Acetyl phosphate (R00230, EC 2.3.1.8). Catalysed by phosphate acetyltransferase: pta (A1171).
2) Acetyl phosphate <=> Acetate. ATP + Acetate <=> ADP + Acetyl phosphate (R00315, EC 2.7.2.1). Catalysed by acetate kinase: ackA (B1777), ackA (A1170).

Reaction sequence 2 (genes listed for only part of it):
1) Acetyl-CoA => Pyruvate. Reaction R01196 or R10866. No gene is listed for this step.
2) Pyruvate => Phosphoenolpyruvate. Reaction R00199 or R00206. No gene is listed for this step.
3) Phosphoenolpyruvate => Oxaloacetate. Orthophosphate + Oxaloacetate <=> H2O + Phosphoenolpyruvate + CO2 (R00345, EC 4.1.1.31). Catalysed by phosphoenolpyruvate carboxylase: ppc (A2848).
4) Oxaloacetate => (S)-Malate. (S)-Malate + NAD+ <=> Oxaloacetate + NADH + H+ (R00342, EC 1.1.1.37). Catalysed by malate dehydrogenase: mdh (A0122).
5) (S)-Malate <=> Fumarate. (S)-Malate <=> Fumarate + H2O (R01082, EC 4.2.1.2). Catalysed by fumarate hydratase, class I: A0838; fumarate hydratase, class II: fumC (A2889).
6) Fumarate <=> Succinate. Quinone + Succinate <=> Hydroquinone + Fumarate (R02164, EC 1.3.5.1). Catalysed by succinate dehydrogenase flavoprotein subunit: sdhA (A1269); succinate dehydrogenase iron-sulfur subunit: sdhB (A1268); succinate dehydrogenase cytochrome b subunit: sdhC (A1271); succinate dehydrogenase membrane anchor subunit: sdhD (A1270); succinate dehydrogenase flavoprotein subunit: frdA (A2828); succinate dehydrogenase iron-sulfur subunit: frdB (A2829); succinate dehydrogenase subunit C: frdC (A2830); succinate dehydrogenase subunit D: frdD (A2831).
7) Succinate => Succinyl-CoA. ATP + Succinate + CoA <=> ADP + Orthophosphate + Succinyl-CoA (R00405, EC 6.2.1.5). Catalysed by succinyl-CoA synthetase alpha subunit: sucD (A1264); succinyl-CoA synthetase beta subunit: sucC (A1265).
8) Succinyl-CoA => 2-Oxoglutarate. Reaction R01197. No gene is listed for this step.
9) 2-Oxoglutarate => Isocitrate. Isocitrate + NADP+ <=> 2-Oxoglutarate + CO2 + NADPH + H+ (R00267, EC 1.1.1.42). Catalysed by isocitrate dehydrogenase: idh (A1657).
10) Isocitrate => cis-Aconitate. Isocitrate <=> cis-Aconitate + H2O (R01900, EC 4.2.1.3). Catalysed by aconitate hydratase 2 / 2-methylisocitrate dehydratase: acnB (A0277).
11) cis-Aconitate => Citrate. Citrate <=> cis-Aconitate + H2O (R01325, EC 4.2.1.3). Catalysed by aconitate hydratase 2 / 2-methylisocitrate dehydratase: acnB.
12) Citrate => (3S)-Citryl-CoA. Reaction R01322. No gene is listed for this step.
13) (3S)-Citryl-CoA => Oxaloacetate + Acetyl-CoA. Reaction R00354. No gene is listed for this step.

Further reactions:
Acetyl-CoA => Malonyl-CoA. ATP + Acetyl-CoA + HCO3- <=> ADP + Orthophosphate + Malonyl-CoA (R00742, EC 6.4.1.2). Catalysed by acetyl-CoA carboxylase, biotin carboxylase subunit: accC (A2898); acetyl-CoA carboxylase carboxyl transferase subunit alpha: accA (A2328); acetyl-CoA carboxylase carboxyl transferase subunit beta: accD (A2161); acetyl-CoA carboxylase biotin carboxyl carrier protein: accB (A2897).
Acetoacetyl-CoA => Acetyl-CoA. 2 Acetyl-CoA <=> CoA + Acetoacetyl-CoA (R00238, EC 2.3.1.9). Catalysed by acetyl-CoA C-acetyltransferase: thlA (B0101).
Formate + Tetrahydrofolate => 10-Formyltetrahydrofolate. Tetrahydrofolate + Formate + ATP <=> ADP + Orthophosphate + 10-Formyltetrahydrofolate (R00943, EC 6.3.4.3). Catalysed by formate--tetrahydrofolate ligase: fhs (B1142).
10-Formyltetrahydrofolate => 5,10-Methenyltetrahydrofolate. 5,10-Methenyltetrahydrofolate + H2O <=> 10-Formyltetrahydrofolate + H+ (R01655, EC 3.5.4.9). Catalysed by methylenetetrahydrofolate dehydrogenase (NADP+) / methenyltetrahydrofolate cyclohydrolase: folD (A2049).
5,10-Methenyltetrahydrofolate => 5,10-Methylenetetrahydrofolate. 5,10-Methylenetetrahydrofolate + NADP+ <=> 5,10-Methenyltetrahydrofolate + NADPH (R01220, EC 1.5.1.5). Catalysed by methylenetetrahydrofolate dehydrogenase (NADP+) / methenyltetrahydrofolate cyclohydrolase: folD.
5,10-Methylenetetrahydrofolate => 5-Methyltetrahydrofolate. 5-Methyltetrahydrofolate + NAD+ <=> 5,10-Methylenetetrahydrofolate + NADH + H+ (R07168, EC 1.5.1.54). Catalysed by methylenetetrahydrofolate reductase (NADH): metF (A2850).
Acetate => Acetyl-CoA. ATP + Acetate + CoA <=> AMP + Diphosphate + Acetyl-CoA (R00235, EC 6.2.1.1). Catalysed by acetyl-CoA synthetase: acs (A2894).

This pathway is Carbon fixation pathways in prokaryotes - Vibrio tapetis subsp. tapetis.
KEGG pathway vta00720
Class: Metabolism > Energy metabolism

Carbon fixation is an important pathway for autotrophs living in various environments. Plants and cyanobacteria fix CO2 as organic compounds using solar energy mainly by the reductive pentose phosphate cycle (also called Calvin cycle, Calvin-Benson cycle, or Calvin-Benson-Bassham cycle). There are, at least, five additional carbon fixation pathways known to exist in autotrophic bacteria and archaea, which differ in reducing compounds, energy source, and oxygen sensitivity of enzymes. (i) The reductive citric acid cycle (Arnon-Buchanan cycle) is found in microaerophiles and anaerobes, such as green sulfur bacteria. In one complete turn of this cycle, four molecules of CO2 are fixed by the enzymes that are sensitive to oxygen, resulting in the production of one molecule of oxaloacetate, which is itself an intermediate of the cycle. (ii) The reductive acetyl-CoA pathway (Wood-Ljungdahl pathway) is found in strictly anaerobic bacteria and archaea (Proteobacteria, Planctomycetes, Spirochaetes, and Euryarchaeota), some of which are methane-forming. A bifunctional enzyme, carbon monoxide dehydrogenase/acetyl-CoA synthase, catalyzes the reactions from CO2 to CO and from CO2 to a methyl group, and then to generate acetyl-CoA. (iii) The 3-hydroxypropionate bicycle is found in some green non-sulphur bacteria of the family Chloroflexaceae. In one complete turn of this bicycle, three molecules of bicarbonate are converted into one molecule of pyruvate. In addition, this bicycle provides the secondary benefit of useful intermediates for biosynthesis: acetyl-CoA, glyoxylate, and succinyl-CoA. (iv) The hydroxypropionate-hydroxybutyrate cycle is found in aerobic Crenarchaeota, Acidianus, Metallosphaera, and Sulfolobales. Some of the intermediates and the carboxylation reactions are the same as in the 3-hydroxypropionate bicycle. One complete turn of this cycle generates two molecules of acetyl-CoA, one of which is reutilized in the the cycle and the other is removed for cell material biosynthesis. (v) The dicarboxylate-hydroxybutyrate cycle was named after its intermediates: succinate (a kind of dicarboxylate) and hydroxybutyrate. This cycle has been found only in Ignicoccus hospitals, a strictly anaerobic hyperthermophilic archaea. Recent genome study suggests that this cycle may exist in Desulfurococcales (to which Ignicoccus belongs) and Thermoproteales (a taxon close to the origin of archaea). The first half of the cycle, from acetyl-CoA to succinate-CoA, corresponds to the reductive citric acid cycle and the latter half of the cycle, from succinate-CoA to two molecules of acetyl-CoA, corresponds to the hydroxypropionate-hydroxybutyrate cycle.

Modules complete in this genome:
Phosphate acetyltransferase-acetate kinase pathway, acetyl-CoA => acetate (M00579)
